Starch and sucrose metabolism - Pseudomonas maumuensis
KEGG pathway pmam00500
Organism: Pseudomonas maumuensis (Prokaryotes > Bacteria > other Gammaproteobacteria > Pseudomonas)
The steps and any description are KEGG's general ones. This genome's genes are matched to them by orthology.
Class: Metabolism > Carbohydrate metabolism

Trehalose biosynthesis, D-glucose-1P => trehalose (module M00565, partly present)
1. D-Glucose 1-phosphate => ADP-glucose. Reaction R00948. No gene is listed for this step.
2. ADP-glucose => Amylose. ADP-glucose + Amylose <=> ADP + Amylose (R02421, EC 2.4.1.21). Catalysed by starch synthase: glgA (KSS90_16865).
3. Amylose <=> Starch (R02110, EC 2.4.1.18). Catalysed by 1,4-alpha-glucan branching enzyme: glgB (KSS90_16910).
4. Starch => Maltodextrin. Starch + n H2O <=> (n+1) Maltodextrin (R11261, EC 3.2.1.68). Catalysed by isoamylase: glgX (KSS90_16890).
5. Maltodextrin <=> 1-alpha-D-[(1->4)-alpha-D-Glucosyl](n-1)-alpha-D-glucopyranoside (R01824, EC 5.4.99.15). Catalysed by (1->4)-alpha-D-glucan 1-alpha-D-glucosylmutase: KSS90_16880.
6. 1-alpha-D-[(1->4)-alpha-D-Glucosyl](n-1)-alpha-D-glucopyranoside => alpha,alpha-Trehalose. 1-alpha-D-[(1->4)-alpha-D-Glucosyl](n-1)-alpha-D-glucopyranoside + H2O <=> alpha,alpha-Trehalose + Maltodextrin (R11256, EC 3.2.1.141). Catalysed by maltooligosyltrehalose trehalohydrolase: treZ (KSS90_16870).

Glycogen degradation, glycogen => glucose-6P (module M00855, partly present)
1. Starch => D-Glucose 1-phosphate. Starch + Orthophosphate <=> Amylose + D-Glucose 1-phosphate (R02111, EC 2.4.1.1). Catalysed by glycogen phosphorylase: KSS90_23580; 4-alpha-glucanotransferase: malQ (KSS90_16875).
2. D-Glucose 1-phosphate <=> D-Glucose 6-phosphate (R08639, EC 5.4.2.2). Catalysed by phosphoglucomutase: pgm (KSS90_15385); phosphomannomutase / phosphoglucomutase: KSS90_24890.

Further reactions
  D-Glucose 1-phosphate => UDP-glucose. UTP + D-Glucose 1-phosphate <=> Diphosphate + UDP-glucose (R00289, EC 2.7.7.9). Catalysed by UTP--glucose-1-phosphate uridylyltransferase: galU (KSS90_16340).
  D-Glucose => D-Glucose 6-phosphate. ATP + D-Glucose <=> ADP + D-Glucose 6-phosphate (R00299, EC 2.7.1.2). Catalysed by glucokinase: KSS90_05535.
  D-Glucose 6-phosphate <=> D-Fructose 6-phosphate (R00771, EC 5.3.1.9). Catalysed by glucose-6-phosphate isomerase: pgi (KSS90_22235).
  alpha-Maltose 1-phosphate => Amylose. alpha-Maltose 1-phosphate + Amylose(n) <=> Orthophosphate + Amylose(n+2) (R09994, EC 2.4.99.16). Catalysed by starch synthase (maltosyl-transferring): KSS90_16920.
  Cellobiose => D-Glucose. Cellobiose + H2O <=> 2 D-Glucose (R00306, EC 3.2.1.21). Catalysed by beta-glucosidase: bglX (KSS90_20600).
  Cellodextrin => Cellobiose + D-Glucose. Cellodextrin + (n-2) H2O <=> (n-2) D-Glucose + Cellobiose (R02887, EC 3.2.1.21). Catalysed by beta-glucosidase: bglX.
  Starch <=> Dextrin + Maltose (R02112, EC 3.2.1.1). Catalysed by maltose alpha-D-glucosyltransferase / alpha-amylase: treS (KSS90_16915).
  Maltose <=> alpha,alpha-Trehalose (R01557, EC 5.4.99.16). Catalysed by maltose alpha-D-glucosyltransferase / alpha-amylase: treS.
  Maltose => D-Glucose + Amylose. Amylose + n D-Glucose <=> n Maltose (R05196, EC 2.4.1.25). Catalysed by 4-alpha-glucanotransferase: malQ.
  Maltodextrin => Maltose. Maltodextrin + H2O <=> Maltose (R11262, EC 3.2.1.1). Catalysed by maltose alpha-D-glucosyltransferase / alpha-amylase: treS.
  D-Fructose => D-Fructose 6-phosphate. ATP + D-Fructose <=> ADP + D-Fructose 6-phosphate (R00760, EC 2.7.1.4). Catalysed by fructokinase: KSS90_10905.
  beta-D-Glucoside => D-Glucose. beta-D-Glucoside + H2O <=> D-Glucose + ROH (R03527, EC 3.2.1.21). Catalysed by beta-glucosidase: bglX.
